# Valine, leucine and isoleucine biosynthesis - Halomonas qaidamensis
KEGG pathway hqd00290
Organism: Halomonas qaidamensis (Prokaryotes > Bacteria > other Gammaproteobacteria > Halomonas)
Projected from a reference pathway through KEGG orthologs, so not all of it need apply to this organism.
Class: Metabolism > Amino acid metabolism

[Valine/isoleucine biosynthesis, pyruvate => valine / 2-oxobutanoate => isoleucine (module M00019, complete in this genome)]
1. Pyruvate => (S)-2-Acetolactate. (S)-2-Acetolactate + CO2 <=> 2 Pyruvate (R00226, EC 2.2.1.6). Catalysed by acetolactate synthase I/II/III large subunit: K1Y77_02395, K1Y77_15735; acetolactate synthase I/III small subunit: ilvN (K1Y77_02400).
2. (S)-2-Acetolactate <=> 3-Hydroxy-3-methyl-2-oxobutanoic acid (R05071, EC 1.1.1.86). Catalysed by ketol-acid reductoisomerase: ilvC (K1Y77_02410).
3. 3-Hydroxy-3-methyl-2-oxobutanoic acid <=> (R)-2,3-Dihydroxy-3-methylbutanoate. (R)-2,3-Dihydroxy-3-methylbutanoate + NADP+ <=> 3-Hydroxy-3-methyl-2-oxobutanoic acid + NADPH + H+ (R04440, EC 1.1.1.86). Catalysed by ketol-acid reductoisomerase: ilvC.
  Alternative to steps 2-3: (S)-2-Acetolactate => (R)-2,3-Dihydroxy-3-methylbutanoate. (R)-2,3-Dihydroxy-3-methylbutanoate + NADP+ <=> (S)-2-Acetolactate + NADPH + H+ (R04439, EC 1.1.1.86). Catalysed by ketol-acid reductoisomerase: ilvC.
4. (R)-2,3-Dihydroxy-3-methylbutanoate => 3-Methyl-2-oxobutanoic acid. (R)-2,3-Dihydroxy-3-methylbutanoate <=> 3-Methyl-2-oxobutanoic acid + H2O (R04441, EC 4.2.1.9). Catalysed by dihydroxy-acid dehydratase: ilvD (K1Y77_11445), ilvD (K1Y77_12035).
5. 3-Methyl-2-oxobutanoic acid => L-Valine. L-Valine + 2-Oxoglutarate <=> 3-Methyl-2-oxobutanoic acid + L-Glutamate (R01214, EC 2.6.1.42). Catalysed by branched-chain amino acid aminotransferase: K1Y77_02900, K1Y77_03275.
6. New starting compound: 2-Oxobutanoate => (S)-2-Aceto-2-hydroxybutanoate. Pyruvate + 2-Oxobutanoate <=> (S)-2-Aceto-2-hydroxybutanoate + CO2 (R08648, EC 2.2.1.6). Catalysed by acetolactate synthase I/II/III large subunit: K1Y77_02395, K1Y77_15735; acetolactate synthase I/III small subunit: ilvN.
7. (S)-2-Aceto-2-hydroxybutanoate <=> (R)-3-Hydroxy-3-methyl-2-oxopentanoate (R05069, EC 1.1.1.86). Catalysed by ketol-acid reductoisomerase: ilvC.
8. (R)-3-Hydroxy-3-methyl-2-oxopentanoate <=> (R)-2,3-Dihydroxy-3-methylpentanoate. (R)-2,3-Dihydroxy-3-methylpentanoate + NADP+ <=> (R)-3-Hydroxy-3-methyl-2-oxopentanoate + NADPH + H+ (R05068, EC 1.1.1.86). Catalysed by ketol-acid reductoisomerase: ilvC.
9. (R)-2,3-Dihydroxy-3-methylpentanoate => (S)-3-Methyl-2-oxopentanoic acid. (R)-2,3-Dihydroxy-3-methylpentanoate <=> (S)-3-Methyl-2-oxopentanoic acid + H2O (R05070, EC 4.2.1.9). Catalysed by dihydroxy-acid dehydratase: ilvD.
10. (S)-3-Methyl-2-oxopentanoic acid => L-Isoleucine. L-Isoleucine + 2-Oxoglutarate <=> (S)-3-Methyl-2-oxopentanoic acid + L-Glutamate (R02199, EC 2.6.1.42). Catalysed by branched-chain amino acid aminotransferase: K1Y77_02900, K1Y77_03275.

[Leucine biosynthesis, 2-oxoisovalerate => 2-oxoisocaproate (module M00432, complete in this genome)]
1. 3-Methyl-2-oxobutanoic acid + Acetyl-CoA => alpha-Isopropylmalate. alpha-Isopropylmalate + CoA <=> Acetyl-CoA + 3-Methyl-2-oxobutanoic acid + H2O (R01213, EC 2.3.3.13). Catalysed by 2-isopropylmalate synthase: leuA (K1Y77_10525), K1Y77_13040.
2. alpha-Isopropylmalate <=> (2R,3S)-3-Isopropylmalate. alpha-Isopropylmalate <=> 2-Isopropylmaleate + H2O (R03968, EC 4.2.1.33). Catalysed by 3-isopropylmalate/(R)-2-methylmalate dehydratase large subunit: leuC (K1Y77_07195); 3-isopropylmalate/(R)-2-methylmalate dehydratase small subunit: leuD (K1Y77_07200). Then: (2R,3S)-3-Isopropylmalate <=> 2-Isopropylmaleate + H2O (R04001, EC 4.2.1.33). Catalysed by 3-isopropylmalate/(R)-2-methylmalate dehydratase large subunit: leuC; 3-isopropylmalate/(R)-2-methylmalate dehydratase small subunit: leuD.
3. (2R,3S)-3-Isopropylmalate => 4-Methyl-2-oxopentanoate. (2R,3S)-3-Isopropylmalate + NAD+ <=> (2S)-2-Isopropyl-3-oxosuccinate + NADH + H+ (R04426, EC 1.1.1.85). Catalysed by 3-isopropylmalate dehydrogenase: leuB (K1Y77_07205). Then: 4-Methyl-2-oxopentanoate + CO2 <=> (2S)-2-Isopropyl-3-oxosuccinate (R01652). Non-enzymatic.

[Isoleucine biosynthesis, pyruvate => 2-oxobutanoate (module M00535, partly present)]
1. Pyruvate => (R)-2-Methylmalate. Reaction R07399. No gene is listed for this step.
2. (R)-2-Methylmalate => 2-Methylmaleate. (R)-2-Methylmalate <=> 2-Methylmaleate + H2O (R03896, EC 4.2.1.35). Catalysed by 3-isopropylmalate/(R)-2-methylmalate dehydratase large subunit: leuC; 3-isopropylmalate/(R)-2-methylmalate dehydratase small subunit: leuD.
3. 2-Methylmaleate => D-erythro-3-Methylmalate. 2-Methylmaleate + H2O <=> D-erythro-3-Methylmalate (R03898, EC 4.2.1.35). Catalysed by 3-isopropylmalate/(R)-2-methylmalate dehydratase large subunit: leuC; 3-isopropylmalate/(R)-2-methylmalate dehydratase small subunit: leuD.
4. D-erythro-3-Methylmalate => 2-Oxobutanoate. 2-Oxobutanoate + CO2 + NADH + H+ <=> D-erythro-3-Methylmalate + NAD+ (R00994, EC 1.1.1.85). Catalysed by 3-isopropylmalate dehydrogenase: leuB.

[Further reactions]
  L-Threonine => 2-Oxobutanoate. L-Threonine <=> 2-Oxobutanoate + Ammonia (R00996, EC 4.3.1.19). Catalysed by threonine dehydratase: ilvA (K1Y77_00095).
  3-Methyl-2-oxobutanoic acid <=> L-Valine. L-Valine + Pyruvate <=> 3-Methyl-2-oxobutanoic acid + L-Alanine (R01215, EC 2.6.1.66). Catalysed by alanine-synthesizing transaminase: K1Y77_05125.
  L-Leucine <=> 4-Methyl-2-oxopentanoate. L-Leucine + 2-Oxoglutarate <=> 4-Methyl-2-oxopentanoate + L-Glutamate (R01090, EC 2.6.1.42). Catalysed by branched-chain amino acid aminotransferase: K1Y77_02900, K1Y77_03275.

[Modules complete in this genome]
  Valine/isoleucine biosynthesis, pyruvate => valine / 2-oxobutanoate => isoleucine (M00019)
  Isoleucine biosynthesis, threonine => 2-oxobutanoate => isoleucine (M00570)
  Leucine biosynthesis, 2-oxoisovalerate => 2-oxoisocaproate (M00432)
